MapMan bin: Carbohydrate metabolism > nucleotide sugar biosynthesis > UDP-D-xylose biosynthesis > UDP-D-glucuronic acid decarboxylase
Species: Lolium perenne
Database: MapMan bin assignment (PLAZA 5.0)
Identifier: 3.13.5.1
Parent bin: Carbohydrate metabolism > nucleotide sugar biosynthesis > UDP-D-xylose biosynthesis

Genes assigned to this bin (6):
V3.Lp_chr1_0G13804 V3.Lp_chr2_0G2866 V3.Lp_chr3_0G11160 V3.Lp_chr3_0G18338 V3.Lp_chr4_0G19120 V3.Lp_chr4_0G19324
